Riboflavin biosynthesis in Lentzea fradiae

Class: Cofactor biosynthesis. Proteins placed by automatic annotation (unreviewed entries).

Sub-pathway: 2-hydroxy-3-oxobutyl phosphate from D-ribulose 5-phosphate
Step 1 of 1: 3,4-dihydroxy-2-butanone-4-phosphate synthase (EC 4.1.99.12); GTP cyclohydrolase II (EC 3.5.4.25). Genes: ribBA (SAMN05216553_1015, A0A1G7JZU7)
  D-ribulose 5-phosphate = (2S)-2-hydroxy-3-oxobutyl phosphate + formate + H(+) [RHEA:18457]
  GTP + 4 H2O = 2,5-diamino-6-hydroxy-4-(5-phosphoribosylamino)-pyrimidine + formate + 2 phosphate + 3 H(+) [RHEA:23704]

Sub-pathway: 5-amino-6-(D-ribitylamino)uracil from GTP
Step 1 of 4: GTP cyclohydrolase II (EC 3.5.4.25). Genes: ribA (SAMN05216553_106398, A0A1G7SQ48)
  GTP + 4 H2O = 2,5-diamino-6-hydroxy-4-(5-phosphoribosylamino)-pyrimidine + formate + 2 phosphate + 3 H(+) [RHEA:23704]
Step 2 of 4: diaminohydroxyphosphoribosylaminopyrimidine deaminase (EC 3.5.4.26); 5-amino-6-(5-phosphoribosylamino)uracil reductase (EC 1.1.1.193). Genes: SAMN05216553_1013 (A0A1G7K0V3)
  2,5-diamino-6-hydroxy-4-(5-phosphoribosylamino)-pyrimidine + H2O + H(+) = 5-amino-6-(5-phospho-D-ribosylamino)uracil + NH4(+) [RHEA:21868]
  5-amino-6-(5-phospho-D-ribitylamino)uracil + NADP(+) = 5-amino-6-(5-phospho-D-ribosylamino)uracil + NADPH + H(+) [RHEA:17845]

Sub-pathway: riboflavin from 2-hydroxy-3-oxobutyl phosphate and 5-amino-6-(D-ribitylamino)uracil
Step 1 of 2: 6,7-dimethyl-8-ribityllumazine synthase (EC 2.5.1.78). Genes: ribH (SAMN05216553_1016, A0A1G7K051)
  (2S)-2-hydroxy-3-oxobutyl phosphate + 5-amino-6-(D-ribitylamino)uracil = 6,7-dimethyl-8-(1-D-ribityl)lumazine + phosphate + 2 H2O + H(+) [RHEA:26152]
